Organism: Solanum lycopersicum

Ligands in cell-cell communication lists:
1. K4DB75: listed by PlantPhoneDB; from orthologs

Receptor: K4CGG0